Protein Synthesis: Glutamine (SMP0119467, PW120690)

Organism: Rattus norvegicus
Category: Protein Pathway
Propagated by homology from PW112920

Description:
Protein synthesis is an essential life process that builds the important large amino acid macromolecules that function as enzymes, antibodies, and cellular structural components. Although synthesis begins with the transcription of DNA into RNA, this pathway depicts the reactions that occur during translation. Transcribed messenger RNA (mRNA), which contains the genetic code to direct protein synthesis, is transported out of the nucleus and becomes bound to ribosomes in the cytoplasm or endoplasmic reticulum. The amino acids required to assemble polypeptide chains are delivered to the ribosomes using transfer RNA (tRNA). Each tRNA molecule has both a binding site for a specific amino acid and a three-nucleotide sequence called the anticodon that forms three complementary base pairs with an mRNA codon. Charging or loading the appropriate amino acid onto its tRNA is carried out by an aminoacyl-tRNA synthetase (aaRS or ARS), also called tRNA-ligase. This enzyme catalyzes the esterification of an amino acid to one of all its compatible tRNAs to form an aminoacyl-tRNA. Each of the twenty amino acids has a corresponding aa-tRNA made by a specific aminoacyl-tRNA synthetase. Ribosomes match the anticodons of the charged tRNA molecules with successive codons of the mRNA. After a match is found, the ribosome transfers the amino acid from the matching tRNA onto the growing peptide chain via a reaction termed peptide condensation, and the tRNAs, no longer carrying amino acids, are released.

Proteins:
40S ribosomal protein S7 (Rps7, P62083); 40S ribosomal protein S8 (Rps8, P62243); 40S ribosomal protein S6 (Rps6, P62755); 40S ribosomal protein S5 (Rps5, P24050); 40S ribosomal protein S12 (Rps12, P63324); 40S ribosomal protein S11 (Rps11, P62282); 40S ribosomal protein S10 (Rps10, P63326); 40S ribosomal protein S9 (Rps9, P29314); 40S ribosomal protein S2 (Rps2, P27952); 60S ribosomal protein L9 (Rpl9, P17077); 60S ribosomal protein L10a (Rpl10a, P62907); 60S ribosomal protein L8 (Rpl8, P62919); 60S ribosomal protein L7 (Rpl7, P05426); 60S ribosomal protein L12 (Rpl12, P23358); 40S ribosomal protein S4, X isoform (Rps4x, P62703); 60S ribosomal protein L11 (Rpl11, P62914); 40S ribosomal protein S3 (Rps3, P62909); 40S ribosomal protein S3a (Rps3a, P49242); 60S ribosomal protein L10 (Rpl10, Q6PDV7); 60S ribosomal protein L15 (Rpl15, P61314); 60S ribosomal protein L14 (Rpl14, Q63507); 60S ribosomal protein L13a (Rpl13a, P35427); 60S ribosomal protein L13 (Rpl13, P41123); 60S ribosomal protein L19 (Rpl19, P84100); 60S ribosomal protein L17 (Rpl17, P24049); 60S ribosomal protein L18 (Rpl18, P12001); 60S ribosomal protein L18a (Rpl18a, P62718); Glutamine--tRNA ligase (Qars1, Q66H61); 60S ribosomal protein L36a (Rpl36a, P83883); 40S ribosomal protein S29 (Rps29, P62275); 60S ribosomal protein L37a (Rpl37a, D4AAZ6); 40S ribosomal protein SA (Rpsa, P38983); 60S ribosomal protein L36 (Rpl36, P39032); 40S ribosomal protein S30 (Fau, P62864); 40S ribosomal protein S28 (Rps28, P62859); 60S ribosomal protein L39 (Rpl39, P62893); 60S ribosomal protein L38 (Rpl38, P63174); Ubiquitin-60S ribosomal protein L40 (Uba52, P62986); 60S ribosomal protein L37 (Rpl37, P61928); Receptor of activated protein C kinase 1 (Rack1, P63245); 60S acidic ribosomal protein P1 (Rplp1, P19944); 60S ribosomal protein L4 (Rpl4, P50878); 60S ribosomal protein L3 (Rpl3, P21531); 60S acidic ribosomal protein P2 (Rplp2, P02401); 60S ribosomal protein L41 (Rpl41, P62948); 60S acidic ribosomal protein P0 (Rplp0, P19945); 60S ribosomal protein L7a (Rpl7a, P62425); 60S ribosomal protein L6 (Rpl6, P21533); 60S ribosomal protein L5 (Rpl5, P09895); 60S ribosomal protein L23 (Rpl23, P62832); 60S ribosomal protein L23a (Rpl23a, P62752); 40S ribosomal protein S15a (Rps15a, P62246); 60S ribosomal protein L21 (Rpl21, P20280); 40S ribosomal protein S13 (Rps13, P62278); 40S ribosomal protein S15 (Rps15, P62845); 60S ribosomal protein L22 (Rpl22, P47198); 40S ribosomal protein S14 (Rps14, P13471); 60S ribosomal protein L27 (Rpl27, P61354); 60S ribosomal protein L27a (Rpl27a, P18445); 40S ribosomal protein S19 (Rps19, P17074); 60S ribosomal protein L24 (Rpl24, P83732); 40S ribosomal protein S16 (Rps16, P62250); 40S ribosomal protein S18 (Rps18, P62271); 60S ribosomal protein L26 (Rpl26, P12749); 40S ribosomal protein S17 (Rps17, P04644); 60S ribosomal protein L30 (Rpl30, P62890); 40S ribosomal protein S24 (Rps24, P62850); 60S ribosomal protein L28 (Rpl28, P17702); 40S ribosomal protein S21 (Rps21, P05765); 40S ribosomal protein S20 (Rps20, P60868); 40S ribosomal protein S23 (Rps23, P62268); 60S ribosomal protein L29 (Rpl29, P25886); 60S ribosomal protein L35 (Rpl35, P17078); 60S ribosomal protein L32 (Rpl32, P62912); 60S ribosomal protein L31 (Rpl31, P62902); 40S ribosomal protein S25 (Rps25, P62853); 60S ribosomal protein L35a (Rpl35a, P04646); 40S ribosomal protein S27 (Rps27, Q71TY3); 60S ribosomal protein L34 (Rpl34, P11250); 40S ribosomal protein S26 (Rps26, P62856)

Metabolites:
Adenosine monophosphate; Adenosine triphosphate; L-Glutamine; Pyrophosphate

Reactions and transport:
1. Adenosine triphosphate + L-Glutamine + tRNA(Gln) => L-Glutaminyl-tRNA(Gln) + Adenosine monophosphate + Pyrophosphate; catalysed by Glutamine--tRNA ligase (Qars1); EC 6.1.1.18; in Cytoplasm
2. L-Glutaminyl-tRNA(Gln) + Large 60S Ribosomal Subunit (Rattus norvegicus)_Small 40S Ribosomal Subunit (Rattus norvegicus)_mRNA (Rps18, Rack1, Rps28, Rps15a, Rps23, Rps13, Rps17, Rps15, Rps16, Rps27, Rps4x, Rps26, Rps24, Rps29, Rpsa, Rps14, Rps3, Fau, Rps11, Rps12, Rps5, Rps10, Rps20, Rps9, Rps3a, Rps7, Rps19, Rps25, Rps8, Rps2, Rps6, Rps21, Rpl6, Rpl14, Rplp2, Rpl22, Rpl27a, Rpl7, Rpl28, Rpl37a, Rpl15, Rpl34, Rpl11, Rpl32, Rpl13a, Uba52, Rpl8, Rpl37, Rpl12, Rpl23a, Rpl18, Rpl24, Rpl19, Rpl5, Rpl4, Rpl17, Rpl38, Rpl10, Rpl39, Rpl30, Rpl36a, Rpl9, Rpl27, Rpl18a, Rpl3, Rpl35, Rpl31, Rpl13, Rpl23, Rpl26, Rpl21, Rpl36, Rplp0, Rpl7a, Rpl35a, Rpl41, Rpl10a, Rplp1, Rpl29) => L-Glutaminyl-tRNA(Gln)_Large 60S Ribosomal Subunit (Rattus norvegicus)_Small 40S Ribosomal Subunit (Rattus norvegicus)_mRNA (Rps18, Rack1, Rps28, Rps15a, Rps23, Rps13, Rps17, Rps15, Rps16, Rps27, Rps4x, Rps26, Rps24, Rps29, Rpsa, Rps14, Rps3, Fau, Rps11, Rps12, Rps5, Rps10, Rps20, Rps9, Rps3a, Rps7, Rps19, Rps25, Rps8, Rps2, Rps6, Rps21, Rpl6, Rpl14, Rplp2, Rpl22, Rpl27a, Rpl7, Rpl28, Rpl37a, Rpl15, Rpl34, Rpl11, Rpl32, Rpl13a, Uba52, Rpl8, Rpl37, Rpl12, Rpl23a, Rpl18, Rpl24, Rpl19, Rpl5, Rpl4, Rpl17, Rpl38, Rpl10, Rpl39, Rpl30, Rpl36a, Rpl9, Rpl27, Rpl18a, Rpl3, Rpl35, Rpl31, Rpl13, Rpl23, Rpl26, Rpl21, Rpl36, Rplp0, Rpl7a, Rpl35a, Rpl41, Rpl10a, Rplp1, Rpl29); in Cytoplasm

Linked pathways:
Glutamate Metabolism (SMP0087169) via L-Glutamine

References:
PMID 1520347, PMID 15489334, PMID 6355773, PMID 7575549, PMID 15684048, PMID 22673903, PMID 3624282, PMID 3117543, PMID 8828793, PMID 398910, PMID 2748341, PMID 3624274, PMID 7654221, PMID 1610349, PMID 2227441, PMID 8607874, PMID 8780716, PMID 1599472